Organism: Tepidimonas taiwanensis. Proteins placed by automatic annotation (unreviewed entries).

Sub-pathway: prephenate from chorismate
Step 1 of 1: chorismate mutase (EC 5.4.99.5); prephenate dehydratase (EC 4.2.1.51). Genes: pheA (Ttaiw_01279, A0A554X8K8)
  chorismate = prephenate [RHEA:13897]
  prephenate + H(+) = 3-phenylpyruvate + CO2 + H2O [RHEA:21648]

Pathway: prephenate biosynthesis (metabolic intermediate biosynthesis) in Tepidimonas taiwanensis.
